MapMan bin: Lipid metabolism > phytosterol biosynthesis > plant sterol pathway > sterol delta8-delta7 isomerase
Species: Tarenaya hassleriana
Database: MapMan bin assignment (PLAZA 5.0)
Identifier: 5.5.1.4
Parent bin: Lipid metabolism > phytosterol biosynthesis > plant sterol pathway

Genes assigned to this bin (1):
- THA.LOC104807222
